Ubiquinone biosynthesis in Enhydra lutris kenyoni

Class: Cofactor biosynthesis. Proteins placed by automatic annotation (unreviewed entries).

Member: 4-hydroxybenzoate polyprenyltransferase (EC 2.5.1.39). Genes: LOC111148949 (A0A2Y9JLN8)
  an all-trans-polyprenyl diphosphate + 4-hydroxybenzoate = a 4-hydroxy-3-(all-trans-polyprenyl)benzoate + diphosphate [RHEA:44504]
  all-trans-decaprenyl diphosphate + 4-hydroxybenzoate = 4-hydroxy-3-(all-trans-decaprenyl)benzoate + diphosphate [RHEA:44564]
  all-trans-nonaprenyl diphosphate + 4-hydroxybenzoate = 4-hydroxy-3-(all-trans-nonaprenyl)benzoate + diphosphate [RHEA:17709]
Member: 4-hydroxybenzoate polyprenyltransferase (EC 2.5.1.39). Genes: LOC111154889 (A0A2Y9KAR6)
  all-trans-decaprenyl diphosphate + 4-hydroxybenzoate = 4-hydroxy-3-(all-trans-decaprenyl)benzoate + diphosphate [RHEA:44564]
  menadiol + (2E,6E,10E)-geranylgeranyl diphosphate = menaquinol-4 + diphosphate [RHEA:74083]
Member: 2-methoxy-6-polyprenyl-1,4-benzoquinol methylase (EC 2.1.1.201). Genes: LOC111156431 (A0A2Y9KHJ8)
  2-methoxy-6-(all-trans-decaprenyl)benzene-1,4-diol + S-adenosyl-L-methionine = 5-methoxy-2-methyl-3-(all-trans-decaprenyl)benzene-1,4-diol + S-adenosyl-L-homocysteine + H(+) [RHEA:44764]
Member: 3-demethoxyubiquinol 3-hydroxylase (EC 1.14.99.60). Genes: LOC111156102 (A0A2Y9KF70)
  a 5-methoxy-2-methyl-3-(all-trans-polyprenyl)benzene-1,4-diol + AH2 + O2 = a 3-demethylubiquinol + A + H2O [RHEA:50908]
Member: polyprenyldihydroxybenzoate methyltransferase (EC 2.1.1.114); 3-demethylubiquinol 3-O-methyltransferase (EC 2.1.1.64). Genes: LOC111158309 (A0A2Y9KXE2)
  a 3-demethylubiquinone + S-adenosyl-L-methionine = a ubiquinone + S-adenosyl-L-homocysteine [RHEA:81215]
  3,4-dihydroxy-5-(all-trans-decaprenyl)benzoate + S-adenosyl-L-methionine = 4-hydroxy-3-methoxy-5-(all-trans-decaprenyl)benzoate + S-adenosyl-L-homocysteine + H(+) [RHEA:44492]
  3-demethylubiquinol-10 + S-adenosyl-L-methionine = ubiquinol-10 + S-adenosyl-L-homocysteine + H(+) [RHEA:44412]
Member: 4-hydroxy-3-methoxy-5-polyprenylbenzoate decarboxylase (EC 4.1.1.130). Genes: LOC111145960 (A0A2Y9J8S1)
  4-hydroxy-3-methoxy-5-(all-trans-decaprenyl)benzoate + H(+) = 2-methoxy-6-(all-trans-decaprenyl)phenol + CO2 [RHEA:81275]
Member: 2-methoxy-6-polyprenylphenol 4-hydroxylase (EC 1.14.15.46); 4-hydroxy-3-polyprenylbenzoate 5-hydroxylase (EC 1.14.15.45). Genes: LOC111148677 (A0A2Y9JJH5)
  2-methoxy-6-(all-trans-decaprenyl)phenol + 2 reduced [2Fe-2S]-[ferredoxin] + O2 + 2 H(+) = 2-methoxy-6-(all-trans-decaprenyl)benzene-1,4-diol + 2 oxidized [2Fe-2S]-[ferredoxin] + H2O [RHEA:81295]
  4-hydroxy-3-(all-trans-decaprenyl)benzoate + 2 reduced [2Fe-2S]-[ferredoxin] + O2 + 2 H(+) = 3,4-dihydroxy-5-(all-trans-decaprenyl)benzoate + 2 oxidized [2Fe-2S]-[ferredoxin] + H2O [RHEA:81259]
Other members. Genes: LOC111150865 (A0A2Y9JTY7), LOC111157390 (A0A2Y9KKN3)
